Pathway: Base excision repair - Microterricola viridarii
KEGG pathway mvd03410
Organism: Microterricola viridarii (Prokaryotes > Bacteria > Actinomycetota > Microterricola)
Derived from the reference map by orthology, which does not show that the pathway is active here.
Class: Genetic Information Processing > Replication and repair

Genes:
  AWU67_02395: uracil-DNA glycosylase [K03648; EC 3.2.2.27]
  AWU67_03630: adenine glycosylase [K03575; EC 3.2.2.31]
  AWU67_08680: 3-methyladenine DNA glycosylase [K03652; EC 3.2.2.21]
  AWU67_04080: formamidopyrimidine-DNA glycosylase [K10563; EC 3.2.2.23, 4.2.99.18]
  AWU67_04775: DNA glycosylase [K05522; EC 3.2.2.-, 4.2.99.18]
  AWU67_03820: AraC family transcriptional regulator [K13529; EC 3.2.2.21]
  AWU67_02785: 3-methyladenine DNA glycosylase [K01246; EC 3.2.2.20]
  AWU67_01710: exodeoxyribonuclease III [K01142; EC 3.1.11.2]
  AWU67_15830: exonuclease [K01142; EC 3.1.11.2]
  AWU67_05405: DNA polymerase I [K02335; EC 2.7.7.7]
  AWU67_04365: DNA ligase (NAD(+)) LigA [K01972; EC 6.5.1.2]
